MapMan bin: Solute transport > carrier-mediated transport > CDF superfamily > CDF family > metal cation transporter
Species: Lolium perenne
Database: MapMan bin assignment (PLAZA 5.0)
Identifier: 24.2.9.2.4
Parent bin: Solute transport > carrier-mediated transport > CDF superfamily > CDF family

Genes assigned to this bin (1):
- V3.Lp_chr2_0G13850
